Organism: Chinchilla lanigera
Source: Rat Genome Database Pathway Ontology annotations
Evidence codes: ISO sequence orthology

Genes annotated directly: ISO from SMPDB (18):
- Bckdha (branched chain keto acid dehydrogenase E1 subunit alpha)
- Aldh6a1 (aldehyde dehydrogenase 6 family member A1)
- Dld (dihydrolipoamide dehydrogenase)
- Mmut (methylmalonyl-CoA mutase)
- Hibch (3-hydroxyisobutyryl-CoA hydrolase)
- Mcee (methylmalonyl-CoA epimerase)
- Pcca (propionyl-CoA carboxylase subunit alpha)
- Echs1 (enoyl-CoA hydratase, short chain 1)
- Acadm (acyl-CoA dehydrogenase medium chain)
- Bckdhb (branched chain keto acid dehydrogenase E1 subunit beta)
- Pccb (propionyl-CoA carboxylase subunit beta)
- Dbt (dihydrolipoamide branched chain transacylase E2)
- Acaca (acetyl-CoA carboxylase alpha)
- Abat (4-aminobutyrate aminotransferase)
- Acss3 (acyl-CoA synthetase short chain family member 3)
- Acss1 (acyl-CoA synthetase short chain family member 1)
- Ldhal6b (lactate dehydrogenase A like 6B)
- Acat1 (acetyl-CoA acetyltransferase 1)

Pathway: malonic aciduria pathway
A rare inherited metabolic condition due to alterations in the activity of malonyl-CoA decarboxylase.
Identifier: PW:0002289
Synonyms: malonic aciduria disease pathway
Parent terms: is a inborn error of metabolism pathway
